alpha-Linolenic acid metabolism - Thermoplasma volcanium
KEGG pathway tvo00592
Organism: Thermoplasma volcanium (Prokaryotes > Archaea > Thermoplasmatota > Thermoplasma)
Projected from a reference pathway through KEGG orthologs, so not all of it need apply to this organism.
Class: Metabolism > Lipid metabolism

## Reactions
- 3-Oxo-OPC8-CoA => OPC6-CoA. OPC6-CoA + Acetyl-CoA <=> CoA + 3-Oxo-OPC8-CoA (R07891, EC 2.3.1.16). Catalysed by acetyl-CoA acyltransferase: TVG1370641.
- 3-Oxo-OPC6-CoA => OPC4-CoA. OPC4-CoA + Acetyl-CoA <=> CoA + 3-Oxo-OPC6-CoA (R07895, EC 2.3.1.16). Catalysed by acetyl-CoA acyltransferase: TVG1370641.
- 3-Oxo-OPC4-CoA => (+)-7-Isojasmonic acid CoA. (+)-7-Isojasmonic acid CoA + Acetyl-CoA <=> CoA + 3-Oxo-OPC4-CoA (R07899, EC 2.3.1.16). Catalysed by acetyl-CoA acyltransferase: TVG1370641.
